One subsystem of EMBL GEMs endosymbiont of Ridgeia piscesae, a genome-scale metabolic model of endosymbiont of Ridgeia piscesae: 43 reactions and 3 genes.
The model file names no subsystems; reactions are grouped by the subsystem or pathway that their identifiers have in BiGG, VMH, KEGG or MetaCyc, so a group may be only a fragment of its pathway.

reaction | equation | compartment | EC | gene rule | PMID
Acetate transport via diffusion (extracellular to periplasm) | Acetate [extracellular space] <-> Acetate [periplasm] | several | - | WP_057956052.1 or WP_057957012.1 | -
D-alanyl-D-alanine (DalaDala) transport via diffusion (extracellular to periplasm) | D-Alanyl-D-alanine [extracellular space] <-> D-Alanyl-D-alanine [periplasm] | several | - | - | -
L-arginine transport via diffusion (extracellular to periplasm) | L-Arginine [extracellular space] <-> L-Arginine [periplasm] | several | - | - | -
L-aspartate transport via diffusion (extracellular to periplasm) | L-Aspartate [extracellular space] <-> L-Aspartate [periplasm] | several | - | - | -
Butyrate transport via diffusion (extracellular to periplasm) | Butyrate (n-C4:0) [extracellular space] <-> Butyrate (n-C4:0) [periplasm] | several | - | WP_057956052.1 or WP_057957012.1 | -
Calcium (Ca+2) transport via diffusion (extracellular to periplasm) | Calcium [extracellular space] <-> Calcium [periplasm] | several | 3.6.3.8 | WP_057956052.1 or WP_057957012.1 | -
Chloride (Cl-1) transport via diffusion (extracellular to periplasm) | Chloride [extracellular space] <-> Chloride [periplasm] | several | - | WP_057956052.1 or WP_057957012.1 | -
CO2 transport via diffusion (extracellular to periplasm) | CO2 [extracellular space] <-> CO2 [periplasm] | several | - | WP_057956052.1 or WP_057957012.1 | -
Cobalt (Co+2) transport via diffusion (extracellular to periplasm) | Co2+ [extracellular space] <-> Co2+ [periplasm] | several | - | WP_057956052.1 or WP_057957012.1 | -
Copper (Cu+2) transport via diffusion (extracellular to periplasm) | Cu2+ [extracellular space] <-> Cu2+ [periplasm] | several | - | WP_057956052.1 or WP_057957012.1 | -
D-Alanine transport via diffusion (extracellular to periplasm) | D-Alanine [extracellular space] <-> D-Alanine [periplasm] | several | - | - | -
Ethanol transport via diffusion (extracellular to periplasm) | Ethanol [extracellular space] <-> Ethanol [periplasm] | several | - | WP_057956052.1 or WP_057957012.1 | -
Formaldehyde transport via diffusion (extracellular to periplasm) | Formaldehyde [extracellular space] <-> Formaldehyde [periplasm] | several | - | - | -
Iron (II) transport via diffusion (extracellular to periplasm) | Fe2+ [extracellular space] <-> Fe2+ [periplasm] | several | - | WP_057956052.1 or WP_057957012.1 | -
Iron (III) transport via diffusion (extracellular to periplasm) | Fe3+ [extracellular space] <-> Fe3+ [periplasm] | several | - | WP_057956052.1 or WP_057957012.1 | -
Formate transport via diffusion (extracellular to periplasm) | Formate [extracellular space] <-> Formate [periplasm] | several | - | WP_057956052.1 or WP_057957012.1 | -
Glycero-3-phosphoethanolamine transport via diffusion (extracellular to periplasm) | Sn-Glycero-3-phosphoethanolamine [extracellular space] <-> Sn-Glycero-3-phosphoethanolamine [periplasm] | several | - | - | -
D-glucuronat transport via diffusion (extracellular to periplasm) | D-Glucuronate [extracellular space] <-> D-Glucuronate [periplasm] | several | - | WP_057956052.1 or WP_057957012.1 | -
L-glutamate transport via diffusion (extracellular to periplasm) | L-Glutamate [extracellular space] <-> L-Glutamate [periplasm] | several | - | - | -
Glycerol transport via diffusion (extracellular to periplasm) | Glycerol [extracellular space] <-> Glycerol [periplasm] | several | - | WP_057956052.1 or WP_057957012.1 | -
H2O transport via diffusion (extracellular to periplasm) | H2O [extracellular space] <-> H2O [periplasm] | several | - | WP_057956052.1 or WP_057956577.1 or WP_057957012.1 (can also be spontaneous) | -
Hydrogen transport via diffusion (extracellular to periplasm) | H2 [extracellular space] <-> H2 [periplasm] | several | - | WP_057956052.1 or WP_057957012.1 | -
Proton transport via diffusion (extracellular to periplasm) | H+ [extracellular space] <-> H+ [periplasm] | several | - | WP_057956052.1 or WP_057957012.1 | -
Hypoxanthine transport via diffusion (extracellular to periplasm) | Hypoxanthine [extracellular space] <-> Hypoxanthine [periplasm] | several | - | WP_057956052.1 or WP_057957012.1 | -
Potassium transport via diffusion (extracellular to periplasm) | Potassium [extracellular space] <-> Potassium [periplasm] | several | - | WP_057956052.1 or WP_057957012.1 | -
L-leucine transport via diffusion (extracellular to periplasm) | L-Leucine [extracellular space] <-> L-Leucine [periplasm] | several | - | WP_057956052.1 or WP_057957012.1 | -
Methanol transport via diffusion (extracellular to periplasm) | Methanol [extracellular space] <-> Methanol [periplasm] | several | - | WP_057956052.1 or WP_057957012.1 | -
Magnesium (Mg+2) transport via diffusion (extracellular to periplasm) | Magnesium [extracellular space] <-> Magnesium [periplasm] | several | - | WP_057956052.1 or WP_057957012.1 | -
S-methyl-L-methionine transport via diffusion (extracellular to periplasm) | S-Methyl-L-methionine [extracellular space] <-> S-Methyl-L-methionine [periplasm] | several | - | - | -
Molybdate transport via diffusion (extracellular to periplasm) | Molybdate [extracellular space] <-> Molybdate [periplasm] | several | - | WP_057956052.1 or WP_057957012.1 | -
Sodium transport via diffusion (extracellular to periplasm) | Sodium [extracellular space] <-> Sodium [periplasm] | several | - | WP_057956052.1 or WP_057957012.1 | -
Ammonia transport via diffusion (extracellular to periplasm) | Ammonium [extracellular space] <-> Ammonium [periplasm] | several | - | WP_057956052.1 or WP_057957012.1 (can also be spontaneous) | -
Nickel transport via diffusion (extracellular to periplasm) | Nickel [extracellular space] <-> Nickel [periplasm] | several | - | WP_057956052.1 or WP_057957012.1 | -
Nitrite transport via diffusion (extracellular to periplasm) | Nitrite [extracellular space] <-> Nitrite [periplasm] | several | - | WP_057956052.1 or WP_057957012.1 | -
Nitrate transport via diffusion (extracellular to periplasm) | Nitrate [extracellular space] <-> Nitrate [periplasm] | several | - | WP_057956052.1 or WP_057957012.1 | -
Phenethylacetaldehyde transport via diffusion (extracellular to periplasm) | Phenylacetaldehyde [extracellular space] <-> Phenylacetaldehyde [periplasm] | several | - | - | -
Phosphate transport via diffusion (extracellular to periplasm) | Phosphate [extracellular space] <-> Phosphate [periplasm] | several | - | WP_057956052.1 or WP_057957012.1 | -
Propionate transport via diffusion | Propionate (n-C3:0) [extracellular space] <-> Propionate (n-C3:0) [periplasm] | several | - | WP_057956052.1 or WP_057957012.1 | -
3-phenylpropionate transport via diffusion (extracellular to periplasm) | Phenylpropanoate [extracellular space] <-> Phenylpropanoate [periplasm] | several | - | - | -
L-Prolinylglycine transport via diffusion (extracellular to periplasm) | L-Prolinylglycine [extracellular space] <-> L-Prolinylglycine [periplasm] | several | - | - | -
Pyruvate transport via diffusion (extracellular to periplasm) | Pyruvate [extracellular space] <-> Pyruvate [periplasm] | several | - | WP_057956052.1 or WP_057957012.1 | -
Sulfate transport via diffusion (extracellular to periplasm) | Sulfate [extracellular space] <-> Sulfate [periplasm] | several | - | WP_057956052.1 or WP_057957012.1 | -
Zinc (Zn+2) transport via diffusion (extracellular to periplasm) | Zinc [extracellular space] <-> Zinc [periplasm] | several | - | WP_057956052.1 or WP_057957012.1 | -

Genes: WP_057956052.1, WP_057957012.1, WP_057956577.1

Subsystem: Transport, Outer Membrane Porin